One subsystem of EMBL GEMs Petrotoga mobilis SJ95, a genome-scale metabolic model of Petrotoga mobilis SJ95: 6 reactions and 2 genes.
The model file names no subsystems; reactions are grouped by the subsystem or pathway that their identifiers have in BiGG, VMH, KEGG or MetaCyc, so a group may be only a fragment of its pathway.

reaction | equation | compartment | EC | gene rule | PMID
3  nucleotidase  3  AMP | H2O + 3'-AMP → Adenosine + Phosphate | cytosol | 3.1.3.6 | WP_012208438.1 | -
3  nucleotidase  3  UMP | H2O + 3'-UMP → Phosphate + Uridine | cytosol | 3.1.3.6 | WP_012208438.1 | -
3  nucleotidase  3  cMP | H2O + 3'-cmp → Cytidine + Phosphate | cytosol | 3.1.3.6 | WP_012208438.1 | -
3  nucleotidase  guanosine 3  phosphate | H2O + 3'-GMP → Guanosine + Phosphate | cytosol | 3.1.3.6 | WP_012208438.1 | -
Phosphoribosylaminoimidazole synthetase | ATP + 2-(Formamido)-N1-(5-phospho-D-ribosyl)acetamidine → ADP + 5-amino-1-(5-phospho-D-ribosyl)imidazole + H+ + Phosphate | cytosol | 6.3.3.1 | WP_012209566.1 | -
Uricase | 2 H2O + O2 + Urate → Allantoin + CO2 + Hydrogen peroxide | cytosol | 1.7.3.3 | - | -

Genes: WP_012208438.1, WP_012209566.1

Subsystem: Nucleotides and nucleic acids